Dafachronic acid biosynthesis in Owenia fusiformis

Class: Steroid hormone biosynthesis. Proteins placed by automatic annotation (unreviewed entries).

Member: cholesterol 7-desaturase (EC 1.14.19.21). Genes: OFUS_LOCUS13195 (A0A8J1XVL6)
  cholesterol + NADPH + O2 + H(+) = 7-dehydrocholesterol + NADP(+) + 2 H2O [RHEA:45024]
  cholesterol + NADH + O2 + H(+) = 7-dehydrocholesterol + NAD(+) + 2 H2O [RHEA:51644]
